Oxidative phosphorylation in Thalassovita gelatinovora

Class: Energy metabolism. Proteins placed by automatic annotation (unreviewed entries).

Member: cytochrome-c oxidase (EC 7.1.1.9). Genes: ctaDII (TG4357_00943, A0A0P1F7A8), fixN (TG4357_03418, A0A0P1FJF4)
  4 Fe(II)-[cytochrome c] + O2 + 8 H(+)(in) = 4 Fe(III)-[cytochrome c] + 2 H2O + 4 H(+)(out) [RHEA:11436]
Other members. Genes: ccoP (TG4357_03421, A0A0P1FJI4)
